Thiamine diphosphate biosynthesis in Bradyrhizobium uaiense

Class: Cofactor biosynthesis. Proteins placed by automatic annotation (unreviewed entries).

Sub-pathway: thiamine phosphate from 4-amino-2-methyl-5-diphosphomethylpyrimidine and 4-methyl-5-(2-phosphoethyl)-thiazole
Step 1 of 1: thiamine phosphate synthase (EC 2.5.1.3). Genes: FNJ47_42660 (A0A6P1BUS5)
  2-(2-carboxy-4-methylthiazol-5-yl)ethyl phosphate + 4-amino-2-methyl-5-(diphosphooxymethyl)pyrimidine + 2 H(+) = thiamine phosphate + CO2 + diphosphate [RHEA:47848]
  4-methyl-5-(2-phosphooxyethyl)-thiazole + 4-amino-2-methyl-5-(diphosphooxymethyl)pyrimidine + H(+) = thiamine phosphate + diphosphate [RHEA:22328]
  2-[(2R,5Z)-2-carboxy-4-methylthiazol-5(2H)-ylidene]ethyl phosphate + 4-amino-2-methyl-5-(diphosphooxymethyl)pyrimidine + 2 H(+) = thiamine phosphate + CO2 + diphosphate [RHEA:47844]

Sub-pathway: thiamine diphosphate from thiamine phosphate
Step 1 of 1: thiamine-phosphate kinase (EC 2.7.4.16). Genes: thiL (FNJ47_41950, A0A6P1BUN9)
  thiamine phosphate + ATP = thiamine diphosphate + ADP [RHEA:15913]

Not placed at a step:
Member: phosphomethylpyrimidine synthase (EC 4.1.99.17). Genes: thiC (FNJ47_42665, A0A6P1BUQ2)
  5-amino-1-(5-phospho-beta-D-ribosyl)imidazole + S-adenosyl-L-methionine = 4-amino-2-methyl-5-(phosphooxymethyl)pyrimidine + CO + 5'-deoxyadenosine + formate + L-methionine + 3 H(+) [RHEA:24840]
Member: thiazole synthase (EC 2.8.1.10). Genes: thiG (FNJ47_42655, A0A6P1BV04)
  [ThiS sulfur-carrier protein]-C-terminal-Gly-aminoethanethioate + 2-iminoacetate + 1-deoxy-D-xylulose 5-phosphate = [ThiS sulfur-carrier protein]-C-terminal Gly-Gly + 2-[(2R,5Z)-2-carboxy-4-methylthiazol-5(2H)-ylidene]ethyl phosphate + 2 H2O + H(+) [RHEA:26297]
Other members. Genes: thiD (FNJ47_18135, A0A6P1BJ99)
